Complex: Predicted complex ARHGEF6-ARHGEF7-FBXO28-GIT1 and others
Organism: Homo sapiens
Complex Portal accession: CPX-19191

Components:
1. TAX1BP3 (Tax1-binding protein 3, UniProt O14907)
2. PAK1 (Serine/threonine-protein kinase PAK 1, UniProt Q13153)
3. PAK2 (Serine/threonine-protein kinase PAK 2, UniProt Q13177)
4. ARHGEF7 (Rho guanine nucleotide exchange factor 7, UniProt Q14155)
5. GIT2 (ARF GTPase-activating protein GIT2, UniProt Q14161)
6. ARHGEF6 (Rho guanine nucleotide exchange factor 6, UniProt Q15052)
7. NT5DC3 (5'-nucleotidase domain-containing protein 3, UniProt Q86UY8)
8. NANP (N-acylneuraminate-9-phosphatase, UniProt Q8TBE9)
9. FBXO28 (F-box only protein 28, UniProt Q9NVF7)
10. TMCC3 (Transmembrane and coiled-coil domain protein 3, UniProt Q9ULS5)
11. GIT1 (ARF GTPase-activating protein GIT1, UniProt Q9Y2X7)

hu.MAP: huMAP3_13927.1
Evidence: machine learning method evidence used in automatic assertion (ECO:0008004)